EMBL GEMs Comamonas granuli NBRC 101663: Amino acids and related molecules
Organism: Comamonas granuli NBRC 101663
5 reactions and 1 gene.
The model file names no subsystems; reactions are grouped by the subsystem or pathway that their identifiers have in BiGG, VMH, KEGG or MetaCyc, so a group may be only a fragment of its pathway.

1. Arginase, EC 3.5.3.1
   L-Arginine + H2O => Urea + L Ornithine  (cytosol)
   Genes: WP_042425672.1

2. Ornithine carbamoyltransferase, EC 2.1.3.3
   Carbamoyl phosphate + L Ornithine <=> L-Citrulline + H+ + Phosphate  (cytosol)

3. Methylmalonate semialdehyde dehydrogenase  acylating
   CoA + NAD+ + S Methylmalonate semialdehyde => CO2 + NADH + Propanoyl-CoA  (cytosol)

4. 5 deoxyribos 5 ylhomocysteinase, EC 4.4.1.21
   H2O + S-Ribosyl-L-homocysteine => L-Homocysteine + D-Ribose  (cytosol)

5. O succinylhomoserine lyase  methanethiol, EC 4.2.99.9
   O-Succinyl-L-homoserine + Methanethiol => H+ + L-Methionine + Succinate  (cytosol)